Organism: Lotus japonicus
Source: MapMan bin assignment (PLAZA 5.0)

Genes assigned to this bin (2):
- Lj3g0002204
- LjContig00155g0003282

MapMan bin: Solute transport > carrier-mediated transport > VIT family > metal cation transporter (MEB)
Identifier: 24.2.12.2
Parent bin: Solute transport > carrier-mediated transport > VIT family
